Protoheme biosynthesis in Billgrantia pellis

Class: Porphyrin-containing compound metabolism. Proteins placed by automatic annotation (unreviewed entries).

Sub-pathway: protoheme from protoporphyrin-IX
Step 1 of 1: protoporphyrin ferrochelatase (EC 4.98.1.1); coproporphyrin ferrochelatase (EC 4.99.1.9). Genes: hemH (F0A17_10410, A0A7V7FYQ2)
  heme b + 2 H(+) = protoporphyrin IX + Fe(2+) [RHEA:22584]
  Fe-coproporphyrin III + 2 H(+) = coproporphyrin III + Fe(2+) [RHEA:49572]

Not placed at a step:
Other members. Genes: F0A17_16790 (A0A7V7FXP1)
